A KEGG organism pathway
Organism: Desulfosudis oleivorans (Prokaryotes > Bacteria > Thermodesulfobacteriota > Desulfosudis)
Projected from a reference pathway through KEGG orthologs, so not all of it need apply to this organism.

Reaction sequence 1
(1) 3-Phospho-D-glycerate => 3-Phosphonooxypyruvate. 3-Phospho-D-glycerate + NAD+ <=> 3-Phosphonooxypyruvate + NADH + H+ (R01513, EC 1.1.1.95). Catalysed by D-3-phosphoglycerate dehydrogenase / 2-oxoglutarate reductase: Dole_2813, Dole_2852.
(2) 3-Phosphonooxypyruvate => O-Phospho-L-serine. O-Phospho-L-serine + 2-Oxoglutarate <=> 3-Phosphonooxypyruvate + L-Glutamate (R04173, EC 2.6.1.52). Catalysed by phosphoserine aminotransferase: Dole_3221.
(3) O-Phospho-L-serine => L-Serine. O-Phospho-L-serine + H2O <=> L-Serine + Orthophosphate (R00582, EC 3.1.3.3). Catalysed by phosphoserine / homoserine phosphotransferase: Dole_0290.

Reaction sequence 2 (genes listed for only part of it)
(1) Methylamine => 2-(Methylthio)ethanesulfonate. Reaction R09998. No gene is listed for this step.
(2) New starting compound: Dimethylamine => 2-(Methylthio)ethanesulfonate. Dimethylamine + Coenzyme M <=> 2-(Methylthio)ethanesulfonate + Methylamine (R09999, EC 2.1.1.247, 2.1.1.249). Catalysed by dimethylamine corrinoid protein: Dole_0061.
(3) New starting compound: Trimethylamine => 2-(Methylthio)ethanesulfonate. Trimethylamine + Coenzyme M <=> 2-(Methylthio)ethanesulfonate + Dimethylamine (R09124, EC 2.1.1.250). Catalysed by trimethylamine---corrinoid protein Co-methyltransferase: Dole_1106, Dole_1109, Dole_1111.
(4) 2-(Methylthio)ethanesulfonate + Coenzyme B => Methane + Coenzyme M 7-mercaptoheptanoylthreonine-phosphate heterodisulfide. Reaction R04541. No gene is listed for this step.
(5) Coenzyme M 7-mercaptoheptanoylthreonine-phosphate heterodisulfide => Coenzyme B. Coenzyme B + Coenzyme M + 2 Oxidized ferredoxin <=> Coenzyme M 7-mercaptoheptanoylthreonine-phosphate heterodisulfide + 2 Reduced ferredoxin + 2 H+ (R11931, EC 1.8.7.3). Catalysed by heterodisulfide reductase subunit A2: Dole_1159; heterodisulfide reductase subunit B2: Dole_1160; heterodisulfide reductase subunit C2: Dole_1161. Alternatively: Coenzyme B + Coenzyme M + 2 Coenzyme F420 + 2 Reduced ferredoxin + 2 H+ <=> Coenzyme M 7-mercaptoheptanoylthreonine-phosphate heterodisulfide + 2 Reduced coenzyme F420 + 2 Oxidized ferredoxin (R11928, EC 1.8.98.4). Catalysed by heterodisulfide reductase subunit A2: Dole_1159; heterodisulfide reductase subunit B2: Dole_1160; heterodisulfide reductase subunit C2: Dole_1161. Alternatively: Coenzyme B + Coenzyme M + 2 Reduced ferredoxin + 2 H+ <=> Coenzyme M 7-mercaptoheptanoylthreonine-phosphate heterodisulfide + 2 Oxidized ferredoxin + 2 Hydrogen (R11943, EC 1.8.98.5). Catalysed by heterodisulfide reductase subunit A2: Dole_1159; heterodisulfide reductase subunit B2: Dole_1160; heterodisulfide reductase subunit C2: Dole_1161; F420-non-reducing hydrogenase iron-sulfur subunit: Dole_1158. Alternatively: Coenzyme B + Coenzyme M + 2 Reduced ferredoxin + 2 CO2 + 2 H+ <=> Coenzyme M 7-mercaptoheptanoylthreonine-phosphate heterodisulfide + 2 Oxidized ferredoxin + 2 Formate (R11944, EC 1.8.98.6). Catalysed by heterodisulfide reductase subunit A2: Dole_1159; heterodisulfide reductase subunit B2: Dole_1160; heterodisulfide reductase subunit C2: Dole_1161; F420-non-reducing hydrogenase iron-sulfur subunit: Dole_1158.

Reaction sequence 3 (genes listed for only part of it)
(1) D-Ribulose 5-phosphate + Formaldehyde => D-arabino-Hex-3-ulose 6-phosphate. Reaction R05338. No gene is listed for this step.
(2) D-arabino-Hex-3-ulose 6-phosphate => D-Fructose 6-phosphate. Reaction R05339. No gene is listed for this step.
(3) D-Fructose 6-phosphate => D-Fructose 1,6-bisphosphate. ATP + D-Fructose 6-phosphate <=> ADP + D-Fructose 1,6-bisphosphate (R00756, EC 2.7.1.11). Catalysed by 6-phosphofructokinase 1: Dole_2111; ATP-dependent phosphofructokinase / diphosphate-dependent phosphofructokinase: Dole_0860.
(4) D-Fructose 1,6-bisphosphate <=> D-Glyceraldehyde 3-phosphate. D-Fructose 1,6-bisphosphate <=> Glycerone phosphate + D-Glyceraldehyde 3-phosphate (R01068, EC 4.1.2.13). Catalysed by fructose-bisphosphate aldolase, class II: Dole_2284; fructose-bisphosphate aldolase / 2-amino-3,7-dideoxy-D-threo-hept-6-ulosonate synthase: Dole_1952, Dole_3187.

Further reactions
- Glycine => L-Serine. 5,10-Methylenetetrahydrofolate + Glycine + H2O <=> Tetrahydrofolate + L-Serine (R00945, EC 2.1.2.1). Catalysed by glycine hydroxymethyltransferase: Dole_2082.
- D-Glycerate => 2-Phospho-D-glycerate. D-Glycerate + ATP <=> 2-Phospho-D-glycerate + ADP (R08572, EC 2.7.1.165). Catalysed by glycerate 2-kinase: Dole_1573.
- 2-Phospho-D-glycerate <=> Phosphoenolpyruvate. 2-Phospho-D-glycerate <=> Phosphoenolpyruvate + H2O (R00658, EC 4.2.1.11). Catalysed by enolase 1/2/3: Dole_0339.
- Oxaloacetate => (S)-Malate. (S)-Malate + NAD+ <=> Oxaloacetate + NADH + H+ (R00342, EC 1.1.1.37). Catalysed by malate dehydrogenase: Dole_2374.
- CO2 => Formylmethanofuran. Formylmethanofuran + 2 Oxidized ferredoxin + H2O <=> Methanofuran + 2 Reduced ferredoxin + CO2 + 2 H+ (R03015, EC 1.2.7.12). Catalysed by formylmethanofuran dehydrogenase subunit E: Dole_0190.
- Acetate <=> Acetyl-CoA. ATP + Acetate + CoA <=> AMP + Diphosphate + Acetyl-CoA (R00235, EC 6.2.1.1). Catalysed by acetyl-CoA synthetase: Dole_1973, Dole_1975.
- Acetyl-CoA => 5-Methyl-5,6,7,8-tetrahydromethanopterin. Acetyl-CoA + 5,6,7,8-Tetrahydromethanopterin <=> CoA + 5-Methyl-5,6,7,8-tetrahydromethanopterin + CO (R09096). Catalysed by acetyl-CoA decarbonylase/synthase, CODH/ACS complex subunit delta: Dole_3186; acetyl-CoA decarbonylase/synthase, CODH/ACS complex subunit gamma: Dole_3183.
- (2R)-3-Sulfolactate => 3-Sulfopyruvate. (2R)-3-Sulfolactate + NAD+ <=> 3-Sulfopyruvate + NADH + H+ (R07136, EC 1.1.1.37). Catalysed by malate dehydrogenase: Dole_2374.
- CO2 <=> CO. CO + H2O + 2 Oxidized ferredoxin <=> CO2 + 2 Reduced ferredoxin + 2 H+ (R07157, EC 1.2.7.4). Catalysed by anaerobic carbon-monoxide dehydrogenase catalytic subunit: Dole_1461, Dole_3185.
- CO => Acetyl-CoA. Acetyl-CoA + Tetrahydrosarcinapterin <=> CoA + 5-Methyl-H4SPT + CO (R10219). Catalysed by acetyl-CoA decarbonylase/synthase, CODH/ACS complex subunit delta: Dole_3186; acetyl-CoA decarbonylase/synthase, CODH/ACS complex subunit gamma: Dole_3183.
- L-Serine => 5,10-Methylenetetrahydromethanopterin. L-Serine + 5,6,7,8-Tetrahydromethanopterin <=> 5,10-Methylenetetrahydromethanopterin + Glycine + H2O (R09099, EC 2.1.2.1). Catalysed by glycine hydroxymethyltransferase: Dole_2082.
- 2-Phospho-D-glycerate <=> 3-Phospho-D-glycerate (R01518, EC 5.4.2.12). Catalysed by 2,3-bisphosphoglycerate-independent phosphoglycerate mutase: Dole_0093.
- CO2 => Formate. Formate + NADP+ <=> CO2 + NADPH + H+ (R00134, EC 1.17.1.10). Catalysed by formate dehydrogenase (NADP+) beta subunit: Dole_2825.
- Formate => CO2. Formate + NAD+ <=> H+ + CO2 + NADH (R00519, EC 1.17.1.9). Catalysed by formate dehydrogenase major subunit: Dole_1334, Dole_1335; formate dehydrogenase iron-sulfur subunit: Dole_0300, Dole_1333.
- Formylmethanofuran => Formate. Formylmethanofuran + H2O <=> Formate + Methanofuran (R08060, EC 1.2.7.12). Catalysed by formylmethanofuran dehydrogenase subunit E: Dole_0190.
- Acetyl-CoA => Pyruvate. 2 Reduced ferredoxin + Acetyl-CoA + CO2 + 2 H+ <=> 2 Oxidized ferredoxin + Pyruvate + CoA (R01196, EC 1.2.7.1). Catalysed by pyruvate ferredoxin oxidoreductase alpha subunit: Dole_1392; pyruvate ferredoxin oxidoreductase beta subunit: Dole_1391; pyruvate ferredoxin oxidoreductase delta subunit: Dole_1393; pyruvate ferredoxin oxidoreductase gamma subunit: Dole_1394.
- Pyruvate => Phosphoenolpyruvate. ATP + Pyruvate + H2O <=> AMP + Phosphoenolpyruvate + Orthophosphate (R00199, EC 2.7.9.2). Catalysed by pyruvate, water dikinase: Dole_1355, Dole_2393.
- Coenzyme F420 => Reduced coenzyme F420. Coenzyme F420 + Hydrogen <=> Reduced coenzyme F420 (R03025, EC 1.12.98.1). Catalysed by coenzyme F420 hydrogenase subunit beta: Dole_1150.

The pathway described above: Methane metabolism - Desulfosudis oleivorans
KEGG pathway dol00680
Class: Metabolism > Energy metabolism

Modules complete in this genome
- Serine biosynthesis, glycerate-3P => serine (M00020)
